Pathway: Oxidative phosphorylation - Cryptococcus deuterogattii
KEGG pathway cdeu00190
Organism: Cryptococcus deuterogattii (Eukaryotes > Fungi > Basidiomycetes > Tremellomycetes)
Projected from a reference pathway through KEGG orthologs, so not all of it need apply to this organism.
Class: Metabolism > Energy metabolism

Reactions
* Succinate + Quinone => Fumarate + Hydroquinone. Quinone + Succinate <=> Hydroquinone + Fumarate (R02164, EC 1.3.5.1). Catalysed by succinate dehydrogenase (ubiquinone) flavoprotein subunit: CNBG_2855; succinate dehydrogenase (ubiquinone) iron-sulfur subunit: CNBG_2363; succinate dehydrogenase (ubiquinone) cytochrome b560 subunit: CNBG_0204; succinate dehydrogenase (ubiquinone) membrane anchor subunit: CNBG_6105.
* Ubiquinone + NADH + H+ => Ubiquinol + NAD+. Ubiquinone + NADH + H+ + 4 H+ <=> Ubiquinol + NAD+ + 4 H+ (R11945, EC 7.1.1.2). Catalysed by NADH dehydrogenase (ubiquinone) Fe-S protein 1: CNBG_0033; NADH dehydrogenase (ubiquinone) Fe-S protein 2: CNBG_6171; NADH dehydrogenase (ubiquinone) Fe-S protein 3: CNBG_1885; NADH dehydrogenase (ubiquinone) Fe-S protein 7: CNBG_3979; NADH dehydrogenase (ubiquinone) Fe-S protein 8: CNBG_4642; NADH dehydrogenase (ubiquinone) flavoprotein 1: CNBG_0855; NADH dehydrogenase (ubiquinone) flavoprotein 2: CNBG_3958.
* Ubiquinone + Succinate <=> Ubiquinol + Fumarate (R13223, EC 1.3.5.1). Catalysed by succinate dehydrogenase (ubiquinone) flavoprotein subunit: CNBG_2855; succinate dehydrogenase (ubiquinone) iron-sulfur subunit: CNBG_2363.

Other genes on the map
* CNBG_4886: NADH dehydrogenase (ubiquinone) Fe-S protein 4 [K03937]
* CNBG_5693: NADH dehydrogenase (ubiquinone) Fe-S protein 5 [K03938]
* CNBG_4845: NADH dehydrogenase (ubiquinone) Fe-S protein 6 [K03939]
* CNBG_4422: NADH dehydrogenase (ubiquinone) 1 alpha subcomplex 2 [K03946]
* CNBG_0409: NADH dehydrogenase (ubiquinone) 1 alpha subcomplex 4 [K03948]
* CNBG_4927: NADH dehydrogenase (ubiquinone) 1 alpha subcomplex 5 [K03949]
* CNBG_1349: NADH dehydrogenase (ubiquinone) 1 alpha subcomplex 6 [K03950]
* CNBG_4501: NADH dehydrogenase (ubiquinone) 1 alpha subcomplex 8 [K03952]
* CNBG_0559: NADH dehydrogenase (ubiquinone) 1 alpha subcomplex 9 [K03953]
* CNBG_0863: acyl carrier protein [K03955]
* CNBG_0889: acyl carrier protein [K03955]
* CNBG_5289: NADH dehydrogenase (ubiquinone) 1 alpha subcomplex 12 [K11352]
* CNBG_2671: NADH dehydrogenase (ubiquinone) 1 alpha subcomplex 13 [K11353]
* CNBG_2760: uncharacterized protein [K03959]
* CNBG_9365: NADH dehydrogenase (ubiquinone) 1 beta subcomplex 7 [K03963]
* CNBG_10041: uncharacterized protein [K03964]
* CNBG_4108: NADH dehydrogenase (ubiquinone) 1 beta subcomplex 9 [K03965]
* CNBG_1144: NADH dehydrogenase [K03885; EC 1.6.5.9]
* CNBG_2097: NADH dehydrogenase [K03885; EC 1.6.5.9]
* CNBG_5168: uncharacterized protein [K03885; EC 1.6.5.9]
* CNBG_4027: ubiquinol-cytochrome c reductase iron-sulfur subunit [K00411; EC 7.1.1.8]
* CNBG_1638: cytochrome c1 heme protein mitochondrial [K00413]
* CNBG_4517: ubiquinol-cytochrome c reductase core subunit 2 [K00415]
* CNBG_1907: ubiquinol-cytochrome c reductase subunit 6 [K00416]
* CNBG_0891: ubiquinol-cytochrome c reductase subunit 7 [K00417]
* CNBG_3327: ubiquinol-cytochrome c reductase subunit 8 [K00418]
* CNBG_6169: ubiquinol-cytochrome c reductase subunit 9 [K00419]
* CNBG_4616: ubiquinol-cytochrome c reductase subunit 10 [K00420]
* CNBG_4545: protoheme IX farnesyltransferase [K02257; EC 2.5.1.141]
* CNBG_2961: cytochrome c oxidase subunit 4 [K02263]
* CNBG_5600: uncharacterized protein [K02264]
* CNBG_4559: cytochrome c oxidase subunit 5b [K02265]
* CNBG_3581: cytochrome c oxidase subunit 6a [K02266]
* CNBG_1702: cytochrome c oxidase subunit 6b [K02267]
* CNBG_9219: cytochrome c oxidase subunit 7 [K02269]
* CNBG_5051: cytochrome c oxidase subunit 7c [K02272]
* CNBG_5470: cytochrome c oxidase assembly protein subunit 11 [K02258]
* CNBG_4779: cytochrome c oxidase assembly protein subunit 15 [K02259; EC 1.17.99.9]
* CNBG_4299: cytochrome c oxidase assembly protein subunit 17 [K02260]
* CNBG_1212: cytochrome c [K08738]
* CNBG_1793: ATP synthase subunit alpha mitochondrial [K02132]
* CNBG_1632: ATP synthase subunit beta mitochondrial [K02133; EC 7.1.2.2]
* CNBG_4184: ATP synthase F1 gamma subunit [K02136]
* CNBG_6202: F-type H+-transporting ATPase subunit delta [K02134]
* CNBG_6067: uncharacterized protein [K02135]
* CNBG_0774: ATP synthase F1 delta subunit [K02137]
* CNBG_3853: F-type H+-transporting ATPase subunit B [K02127]
* CNBG_5498: F-type H+-transporting ATPase subunit D [K02138]
* CNBG_2301: uncharacterized protein [K01549]
* CNBG_3560: F-type H+-transporting ATPase subunit F [K02139]
* CNBG_3419: F-type H+-transporting ATPase subunit G [K02140]
* CNBG_0570: F-type H+-transporting ATPase subunit H [K02141]
* CNBG_9381: F-type H+-transporting ATPase subunit J [K02142]
* CNBG_1383: uncharacterized protein [K02143]
* CNBG_4037: V-type proton ATPase catalytic subunit A [K02145; EC 7.1.2.2]
* CNBG_2623: V-type proton ATPase subunit B [K02147]
* CNBG_3918: V-type H+-transporting ATPase subunit C [K02148]
* CNBG_3666: V-type H+-transporting ATPase subunit D [K02149]
* CNBG_1336: V-type H+-transporting ATPase subunit E [K02150]
* CNBG_1849: V-type proton ATPase subunit F [K02151]
* CNBG_9173: V-type ATPase G subunit [K02152]
* CNBG_1215: V-type H+-transporting ATPase 54 kDa subunit [K02144]
* CNBG_0676: V-type H+-transporting ATPase subunit I [K02154]
* CNBG_0288: V-type proton ATPase proteolipid subunit 2 [K02155]
* CNBG_2956: V-type proton ATPase proteolipid subunit [K02155]
* CNBG_5649: uncharacterized protein [K03661]
* CNBG_1462: V-type H+-transporting ATPase subunit AC39 [K02146]
* CNBG_9482: V-type proton ATPase subunit E [K02153]
* CNBG_2057: plasma-membrane proton-efflux P-type ATPase [K01535; EC 7.1.2.1]
* CNBG_5058: uncharacterized protein [K01535; EC 7.1.2.1]
* CNBG_10059: uncharacterized protein [K01507; EC 3.6.1.1]

Modules complete in this genome
* NADH dehydrogenase (ubiquinone) Fe-S protein/flavoprotein complex, mitochondria (M00143)
* Succinate dehydrogenase (ubiquinone) (M00148)
